A KEGG organism pathway
Organism: Acidaminococcus fermentans (Prokaryotes > Bacteria > other Bacillota > Acidaminococcus)
Projected from a reference pathway through KEGG orthologs, so not all of it need apply to this organism.

Reaction sequence 1 (genes listed for only part of it)
Step 1: Luteolin => Eriodictyol. Reaction R13069. No gene is listed for this step.
Step 2: Eriodictyol => 3-Hydroxyphloretin. Eriodictyol + NADH + H+ <=> 3-Hydroxyphloretin + NAD+ (R13072). Catalysed by flavanone/flavanol-cleaving reductase: Acfer_0913.
Step 3: 3-Hydroxyphloretin => 3,4-Dihydroxyphenylpropanoate + Phloroglucinol. 3-Hydroxyphloretin + H2O <=> 3,4-Dihydroxyphenylpropanoate + Phloroglucinol (R13082, EC 3.7.1.4). Catalysed by phloretin hydrolase: Acfer_0965.
Step 4: New starting compound: Apigenin => Naringenin. Reaction R13066. No gene is listed for this step.
Step 5: Naringenin => Phloretin. Naringenin + NADH + H+ <=> Phloretin + NAD+ (R13073). Catalysed by flavanone/flavanol-cleaving reductase: Acfer_0913.
Step 6: Phloretin => Phloretate + Phloroglucinol. Phloretin + H2O <=> Phloretate + Phloroglucinol (R02901, EC 3.7.1.4). Catalysed by phloretin hydrolase: Acfer_0965.

This pathway is Degradation of flavonoids - Acidaminococcus fermentans.
KEGG pathway afn00946
Class: Metabolism > Biosynthesis of other secondary metabolites

Flavonoids are polyphenolic compounds with the C6-C3-C6 skeleton structure. Natural flavonoids, including their O-glycoside and C-glycoside forms, are synthesized as plant secondary metabolites and thus ubiquitously found in foods of plant origin. Because of the potential health benefits of dietary flavonoids, there has been much interest in characterizing the involvement of gut microbiome and identifying key metabolites and their interactions. For example, equol metabolized from soy products is known to have estrogenic activity.
